A KEGG organism pathway
Organism: Zalophus californianus (California sea lion) (Eukaryotes > Animals > Mammals > Carnivora)
Projected from a reference pathway through KEGG orthologs, so not all of it need apply to this organism.

## Reactions
* Riboflavin => FMN. ATP + Riboflavin <=> ADP + FMN (R00549, EC 2.7.1.26). Catalysed by riboflavin kinase: RFK (113934976).
* FMN => FAD. ATP + FMN <=> Diphosphate + FAD (R00161, EC 2.7.7.2). Catalysed by FAD synthetase: FLAD1 (113932452).
* FMN => Riboflavin. FMN + H2O <=> Riboflavin + Orthophosphate (R00548, EC 3.1.3.2). Catalysed by tartrate-resistant acid phosphatase type 5: ACP5 (113917413); low molecular weight phosphotyrosine protein phosphatase: 113917058, 113920522, 113929699, 113930497, ACP1 (113937808); lysosomal acid phosphatase: ACP2 (113913861).
* Riboflavin => Reduced riboflavin. Reduced riboflavin + NADP+ <=> Riboflavin + NADPH + H+ (R05707, EC 1.5.1.30). Catalysed by biliverdin reductase / flavin reductase: BLVRB (113936395).
* FAD => FMN. FAD + H2O <=> AMP + FMN (R00160, EC 3.6.1.9). Catalysed by ectonucleotide pyrophosphatase/phosphodiesterase family member 1/3: ENPP3 (113927510), ENPP1 (113927526).
* FAD => FADH2. FAD + NADPH + H+ <=> FADH2 + NADP+ (R09520, EC 1.5.1.30). Catalysed by biliverdin reductase / flavin reductase: BLVRB.

The pathway described above: Riboflavin metabolism - Zalophus californianus (California sea lion)
KEGG pathway zca00740
Class: Metabolism > Metabolism of cofactors and vitamins
